Hydrogen sulfide biosynthesis in Gluconobacter aidae

Class: Sulfur metabolism. Proteins placed by automatic annotation (unreviewed entries).

Sub-pathway: sulfite from sulfate
Step 1 of 3: sulfate adenylyltransferase (EC 2.7.7.4); adenylyl-sulfate kinase (EC 2.7.1.25). Genes: cysC (GFJ39_11450, A0A7X1SRC6)
  sulfate + ATP + H(+) = adenosine 5'-phosphosulfate + diphosphate [RHEA:18133]
  adenosine 5'-phosphosulfate + ATP = 3'-phosphoadenylyl sulfate + ADP + H(+) [RHEA:24152]
